Siroheme biosynthesis in Samsonia erythrinae

Class: Porphyrin-containing compound metabolism. Proteins placed by automatic annotation (unreviewed entries).

Sub-pathway: precorrin-2 from uroporphyrinogen III
Step 1 of 1: uroporphyrinogen-III C-methyltransferase (EC 2.1.1.107); precorrin-2 dehydrogenase (EC 1.3.1.76); sirohydrochlorin ferrochelatase (EC 4.99.1.4). Genes: cysG (EDC54_11065, A0A4R3VGS1)
  uroporphyrinogen III + 2 S-adenosyl-L-methionine = precorrin-2 + 2 S-adenosyl-L-homocysteine + H(+) [RHEA:32459]
  precorrin-2 + NAD(+) = sirohydrochlorin + NADH + 2 H(+) [RHEA:15613]
  siroheme + 2 H(+) = sirohydrochlorin + Fe(2+) [RHEA:24360]
Step 1 of 1: uroporphyrinogen-III C-methyltransferase (EC 2.1.1.107); sirohydrochlorin ferrochelatase (EC 4.99.1.4); precorrin-2 dehydrogenase (EC 1.3.1.76). Genes: cysG (EDC54_107172, A0A4R3VMI4)
  uroporphyrinogen III + 2 S-adenosyl-L-methionine = precorrin-2 + 2 S-adenosyl-L-homocysteine + H(+) [RHEA:32459]
  siroheme + 2 H(+) = sirohydrochlorin + Fe(2+) [RHEA:24360]
  precorrin-2 + NAD(+) = sirohydrochlorin + NADH + 2 H(+) [RHEA:15613]

Not placed at a step:
Other members. Genes: EDC54_103231 (A0A4R3VQK3)
